Organism: Ananas comosus
Source: MapMan bin assignment (PLAZA 5.0)

Genes assigned to this bin (2):
- Aco013121
- Aco020057

MapMan bin: Lipid metabolism > lipid droplet-associated activities > lipid droplet biogenesis factor (SEIPIN)
Identifier: 5.9.1
Parent bin: Lipid metabolism > lipid droplet-associated activities
